Regulon: Sp_102430_hnfa targets (part 1 of 2)
Species: Spinacia oleracea
Database: PlantRegMap
Method: promoter scan with the factor's binding motif, no further support

Genes with the motif in their promoter (3325):
Sp_000100_icuw Sp_000231z8 Sp_000330_ftzr Sp_000500_gprt Sp_001230_nsny Sp_001251z41 Sp_001420_ycmt Sp_001530_agau Sp_001691z63 Sp_001800_annm Sp_001811z67 Sp_002140_dytf Sp_002550_kzsc Sp_002860_wmgy Sp_002911z96 Sp_002950_rcud Sp_003060_scgs Sp_003120_eofh Sp_003130_hrrf Sp_003770_sckh Sp_003950_grpd Sp_004211z126 Sp_004610_nzst Sp_004780_rhsg Sp_005320_ijxm
Sp_005331z178 Sp_005331z179 Sp_005331z185 Sp_005331z189 Sp_005331z190 Sp_005331z193 Sp_005331z195 Sp_005331z197 Sp_005331z198 Sp_005331z199 Sp_005331z200 Sp_005331z204 Sp_005331z210 Sp_005331z216 Sp_005331z218 Sp_005331z221 Sp_005331z222 Sp_005331z225 Sp_005331z228 Sp_005340_nkex Sp_005341z229 Sp_005341z231 Sp_005341z233 Sp_005341z235 Sp_005341z239
Sp_005341z242 Sp_005341z246 Sp_005341z252 Sp_005341z253 Sp_005341z256 Sp_005341z258 Sp_005341z259 Sp_005341z261 Sp_005341z263 Sp_005341z266 Sp_005341z269 Sp_005341z270 Sp_005341z271 Sp_005341z272 Sp_005341z273 Sp_005341z279 Sp_005341z280 Sp_005341z281 Sp_005351z287 Sp_005351z290 Sp_005351z293 Sp_005351z294 Sp_005351z299 Sp_005351z300 Sp_005351z303
Sp_005351z304 Sp_005351z308 Sp_005351z316 Sp_005351z319 Sp_005351z321 Sp_005351z323 Sp_005351z328 Sp_005351z329 Sp_005351z330 Sp_005351z333 Sp_005351z336 Sp_005351z338 Sp_005351z339 Sp_005351z345 Sp_005351z349 Sp_005351z352 Sp_005351z353 Sp_005351z354 Sp_005351z356 Sp_005351z362 Sp_005351z363 Sp_005351z369 Sp_005351z370 Sp_005351z372 Sp_005351z374
Sp_005351z375 Sp_005351z378 Sp_005351z382 Sp_005430_sckz Sp_005450_ptpz Sp_005650_pwmc Sp_005710_gmkd Sp_006030_fgug Sp_006171z404 Sp_006411z406 Sp_006771z420 Sp_007001z430 Sp_007060_hrpc Sp_007280_ztct Sp_007370_otgr Sp_007911z456 Sp_007911z462 Sp_008500_nhzm Sp_008511z482 Sp_008740_hruy Sp_008930_eryi Sp_009010_ffsj Sp_009120_zetc Sp_009200_nhpg Sp_009350_yooe
Sp_009440_zpfg Sp_009510_qscp Sp_009611z507 Sp_009630_qwku Sp_009741z509 Sp_009760_xpro Sp_009790_nari Sp_009810_mgmk Sp_009841z511 Sp_010010_hteg Sp_010101z526 Sp_010191z532 Sp_010210_mdoy Sp_010260_rsxf Sp_010880_magk Sp_010970_uhic Sp_011060_qxui Sp_011350_afhe Sp_012080_qfkp Sp_012151z606 Sp_012151z608 Sp_012420_kmmx Sp_012430_xduz Sp_012820_yfkh Sp_012940_ezsp
Sp_013170_tsyo Sp_013391z654 Sp_013400_qwgu Sp_013701z666 Sp_013730_tmpz Sp_013781z670 Sp_014060_iuhk Sp_014090_tids Sp_014120_nhok Sp_014170_npde Sp_014440_dsja Sp_014551z695 Sp_015410_nafq Sp_015811z724 Sp_016030_kxym Sp_016040_utza Sp_016100_hgze Sp_016210_euey Sp_016271z735 Sp_016570_kiny Sp_016600_fgqk Sp_016611z748 Sp_016710_trks Sp_016850_zcrq Sp_017040_jdwf
Sp_017260_muoq Sp_017350_frjx Sp_017791z779 Sp_017810_mjfi Sp_017900_gixk Sp_018360_sjfj Sp_018510_mgoo Sp_018800_heox Sp_019180_dnff Sp_019230_oihr Sp_019310_ckpj Sp_019720_oekd Sp_020240_xaiq Sp_020520_gfim Sp_020530_msda Sp_020620_npna Sp_020810_ieht Sp_020950_woqn Sp_021010_qkwr Sp_021021z859 Sp_021280_fafz Sp_021341z870 Sp_021371z875 Sp_021480_jacy Sp_021750_kuie
Sp_022540_rgei Sp_022801z896 Sp_022810_jwdk Sp_022900_gihj Sp_023420_kxuh Sp_023431z921 Sp_023540_uhkk Sp_024731z964 Sp_025110_iqaf Sp_025211z977 Sp_025481z985 Sp_025670_tair Sp_025710_ards Sp_025910_ndto Sp_026100_wsiz Sp_026320_pkhf Sp_026420_kkkq Sp_026650_njzw Sp_026790_cqrj Sp_026860_hitp Sp_027161z1041 Sp_027270_sgyf Sp_027490_oqoo Sp_027510_zjch Sp_028060_xujd
Sp_028610_urrz Sp_028961z1078 Sp_029120_qdwu Sp_029470_rqth Sp_029580_tzjg Sp_029810_xuga Sp_030730_ytxo Sp_030780_dwph Sp_030790_caog Sp_030930_jumq Sp_030950_ppyq Sp_031030_kwtt Sp_031220_eepi Sp_031350_udno Sp_031410_prpq Sp_031710_zgsy Sp_032030_kpdw Sp_032050_xtey Sp_032381z1177 Sp_032450_ezco Sp_032460_cjhx Sp_032770_crrz Sp_032830_rafd Sp_032860_kpxc Sp_032910_kezp
Sp_032911z1185 Sp_033110_oanj Sp_033500_ihfk Sp_033550_oqaz Sp_033790_xwzy Sp_033891z1239 Sp_034011z1241 Sp_034161z1252 Sp_034161z1254 Sp_034161z1257 Sp_034161z1259 Sp_034161z1263 Sp_034161z1265 Sp_034161z1266 Sp_034161z1267 Sp_034161z1271 Sp_034161z1276 Sp_034161z1277 Sp_034161z1280 Sp_034161z1285 Sp_034161z1286 Sp_034161z1289 Sp_034161z1290 Sp_034161z1292 Sp_034161z1294
Sp_034161z1296 Sp_034161z1302 Sp_034161z1303 Sp_034161z1306 Sp_034161z1311 Sp_034161z1316 Sp_034161z1317 Sp_034161z1318 Sp_034161z1319 Sp_034161z1322 Sp_034161z1323 Sp_034161z1324 Sp_034161z1326 Sp_034161z1327 Sp_034200_dyys Sp_034711z1340 Sp_034860_rsgh Sp_035281z1353 Sp_035281z1354 Sp_036270_jypc Sp_036291z1393 Sp_036310_wfxr Sp_036380_yqtj Sp_036480_kggs Sp_036580_wisu
Sp_036630_asdp Sp_037110_jhxt Sp_037390_sctc Sp_037440_wtfu Sp_037571z1434 Sp_037940_gmke Sp_038080_erij Sp_038110_eqgq Sp_038150_gmst Sp_038170_jmqo Sp_038270_oahp Sp_038290_xuho Sp_038650_mysj Sp_038910_uekx Sp_039141z1471 Sp_039510_okya Sp_040131z1504 Sp_040150_kxyz Sp_040440_ikcn Sp_040720_ioho Sp_040830_dnry Sp_040860_qftf Sp_041001z1525 Sp_041091z1527 Sp_041120_iasz
Sp_041240_dnat Sp_041480_gfwg Sp_041630_atjw Sp_041791z1575 Sp_041870_qiji Sp_041990_oqyx Sp_042061z1590 Sp_042210_agke Sp_042211z1604 Sp_042470_zgtq Sp_042720_dupk Sp_042740_wcky Sp_043180_ctxq Sp_043220_mxnh Sp_043230_qame Sp_043451z1645 Sp_043460_ship Sp_043680_jjwy Sp_043780_hhqt Sp_044660_yikp Sp_044661z1681 Sp_044690_xxri Sp_044850_yude Sp_044911z1691 Sp_045230_quim
Sp_045270_nkod Sp_045360_oedz Sp_045470_sewy Sp_045800_zxen Sp_045980_xdsw Sp_046181z1719 Sp_046320_qemh Sp_046680_nwqq Sp_046720_mphz Sp_046991z1748 Sp_046991z1749 Sp_047310_axgx Sp_047350_goqz Sp_047460_weoe Sp_047621z1756 Sp_047870_duik Sp_048080_tdss Sp_048430_xdxe Sp_048840_dtyh Sp_049030_mrjg Sp_049050_qzet Sp_049090_zegq Sp_049380_gnos Sp_049390_xsxr Sp_049730_dsjn
Sp_049750_oher Sp_050000_fesm Sp_050090_idgi Sp_050110_uijs Sp_050140_cgny Sp_050450_wxxk Sp_050650_radp Sp_050910_kncz Sp_051220_gueo Sp_051250_hkid Sp_051310_jogc Sp_051341z1868 Sp_051400_djno Sp_051660_mood Sp_051770_hqej Sp_051780_hzfq Sp_051930_hera Sp_052040_kgya Sp_052090_haoz Sp_052231z1897 Sp_052480_wsyg Sp_052490_ugci Sp_052560_pfxw Sp_052750_rqhp Sp_053010_ojfd
Sp_053051z1921 Sp_053361z1933 Sp_053440_txtw Sp_053470_agdp Sp_053510_jesc Sp_053760_rjkf Sp_054311z1975 Sp_054341z1976 Sp_054381z1977 Sp_054590_ituy Sp_054820_cjoo Sp_054850_djxe Sp_054860_zfwh Sp_055180_jnzu Sp_055330_dwsk Sp_055400_npkc Sp_055460_jjhw Sp_055660_rras Sp_055981z2016 Sp_056301z2028 Sp_056320_edzn Sp_056380_ozhy Sp_056670_ocod Sp_056730_zyeq Sp_057020_iign
Sp_057140_ohgj Sp_057280_dzei Sp_057281z2065 Sp_057311z2073 Sp_057350_pmsr Sp_057380_ugkw Sp_057490_pjmg Sp_057640_tnjo Sp_057770_athh Sp_057941z2094 Sp_058340_owmy Sp_058350_zitj Sp_058430_zzyu Sp_058450_daoo Sp_059490_xxdd Sp_059600_jsre Sp_060370_ttcu Sp_060770_troq Sp_060980_ofra Sp_061050_htfd Sp_061150_eait Sp_061230_uedu Sp_061261z2184 Sp_061590_wdek Sp_061790_iuff
Sp_061870_dixq Sp_062200_dpda Sp_062271z2217 Sp_062280_msqu Sp_062310_iczy Sp_062320_achz Sp_062380_egqt Sp_062450_shtp Sp_063010_gqfx Sp_063050_ujup Sp_063120_gosg Sp_063140_zgkh Sp_063290_hkfr Sp_063450_zcxn Sp_063690_ughi Sp_063720_coay Sp_063810_okes Sp_063860_rysc Sp_063970_edsf Sp_064290_qnmf Sp_064311z2284 Sp_064360_jyxm Sp_064511z2288 Sp_064550_ceaj Sp_064730_oxsk
Sp_065221z2308 Sp_065300_txcg Sp_065590_didw Sp_065820_kjou Sp_065900_gyzi Sp_065920_ykzm Sp_066240_rqjm Sp_066541z2350 Sp_066840_mjnm Sp_066970_zmxi Sp_067040_uhac Sp_067320_osgz Sp_067380_wguk Sp_067790_itun Sp_067800_anrf Sp_067931z2374 Sp_068070_suto Sp_068071z2379 Sp_068080_akgg Sp_068150_xuod Sp_068220_fokn Sp_068260_fhxg Sp_068470_qojh Sp_068760_tkdd Sp_069071z2415
Sp_069080_qhkr Sp_069320_zapz Sp_069750_onwf Sp_069940_xpeh Sp_069970_emrs Sp_070090_yfuh Sp_070140_cnyr Sp_070220_gcwx Sp_070270_zetn Sp_070540_ngti Sp_070690_ozop Sp_070790_oezu Sp_070880_eqfu Sp_071040_wfjy Sp_071101z2472 Sp_071550_ayir Sp_071631z2500 Sp_071650_wwyd Sp_071690_nyxs Sp_071780_hjrg Sp_071960_gkqx Sp_072080_udzs Sp_072091z2524 Sp_072101z2525 Sp_072110_mwiu
Sp_072770_xriq Sp_073191z2562 Sp_073240_zxkt Sp_073270_hmaq Sp_073290_nftt Sp_073620_gpyn Sp_074051z2586 Sp_074080_pkio Sp_074130_rary Sp_074470_emdn Sp_074520_sjsc Sp_074570_xstq Sp_074601z2596 Sp_074740_eqjn Sp_074750_tphs Sp_075050_rnth Sp_075131z2618 Sp_075150_cezq Sp_075261z2629 Sp_075281z2633 Sp_075281z2635 Sp_075281z2641 Sp_075281z2646 Sp_075281z2647 Sp_075281z2648
Sp_075360_rgfm Sp_075900_uufk Sp_076121z2673 Sp_076260_dyus Sp_076380_yfpj Sp_076430_rcgi Sp_076510_ytkf Sp_076720_mtua Sp_076830_xupa Sp_077001z2677 Sp_077191z2683 Sp_077610_eqxc Sp_077810_xcxt Sp_078061z2703 Sp_078080_mcij Sp_078220_ttfu Sp_078311z2707 Sp_078680_zdoz Sp_079050_yjpi Sp_079140_ekpg Sp_079240_inzw Sp_079460_twus Sp_079671z2764 Sp_079771z2769 Sp_080130_rmuy
Sp_080170_gawt Sp_080210_sqai Sp_080350_zswx Sp_080560_hncm Sp_080590_ajge Sp_080740_ftmt Sp_080811z2816 Sp_081010_gkdd Sp_081390_ngga Sp_081400_izjw Sp_081461z2851 Sp_081601z2860 Sp_081601z2862 Sp_081601z2863 Sp_081601z2866 Sp_081601z2867 Sp_081601z2868 Sp_081601z2869 Sp_081601z2876 Sp_081601z2880 Sp_081650_ucie Sp_081660_phew Sp_081870_niky Sp_082010_jsys Sp_082020_musr
Sp_082250_ptyu Sp_082510_cuwe Sp_082610_fsio Sp_082910_koog Sp_083060_ejud Sp_083340_zwis Sp_083371z2931 Sp_083391z2934 Sp_083461z2940 Sp_083461z2941 Sp_083461z2948 Sp_083461z2950 Sp_083461z2951 Sp_083461z2958 Sp_083461z2964 Sp_083461z2965 Sp_083461z2969 Sp_083461z2970 Sp_083461z2972 Sp_083461z2973 Sp_083510_fzfq Sp_083590_arnq Sp_083630_rczc Sp_083760_gqey Sp_084000_qskw
Sp_084170_egjy Sp_084410_usye Sp_084581z2994 Sp_084680_tfpt Sp_084741z3000 Sp_085090_frof Sp_085240_krhh Sp_085480_fpin Sp_085520_moeu Sp_085781z3038 Sp_085781z3039 Sp_085781z3040 Sp_086010_wpnh Sp_086080_qptq Sp_086090_yaqk Sp_086100_nogn Sp_086920_tzzp Sp_086980_wgdx Sp_087100_jyhq Sp_087151z3089 Sp_087280_zxro Sp_087320_osjm Sp_088020_turr Sp_088350_spyx Sp_088351z3118
Sp_088380_sjdj Sp_088510_fdoz Sp_088540_cthi Sp_088641z3133 Sp_088680_dhsz Sp_088940_ipna Sp_088950_hqqn Sp_089040_oqme Sp_089110_reee Sp_089270_ftsr Sp_089330_hrmk Sp_089410_rmse Sp_089810_hyff Sp_089981z3167 Sp_090271z3174 Sp_090271z3175 Sp_090271z3177 Sp_090271z3178 Sp_090330_wkyn Sp_090420_phes Sp_090430_rhtn Sp_090971z3214 Sp_091160_ruoa Sp_091170_pyqs Sp_091210_nnor
Sp_091350_cjmf Sp_091520_iocj Sp_091840_xkso Sp_092311z3266 Sp_092311z3270 Sp_092311z3276 Sp_092311z3277 Sp_092311z3278 Sp_092311z3280 Sp_092311z3283 Sp_092311z3287 Sp_092311z3288 Sp_092311z3289 Sp_092311z3291 Sp_092431z3297 Sp_092551z3300 Sp_092671z3309 Sp_093160_suzj Sp_093240_chfx Sp_093491z3344 Sp_093620_imph Sp_093641z3352 Sp_093700_wwof Sp_093860_smfz Sp_093880_nnsw
Sp_093971z3363 Sp_094050_htue Sp_094170_kdfk Sp_094270_jera Sp_094300_dgsf Sp_094600_ngrt Sp_094630_xhhn Sp_095090_twej Sp_095610_fqnu Sp_095900_cyiz Sp_096210_hpjc Sp_096330_hwag Sp_096400_wtuh Sp_096560_khto Sp_096720_tgee Sp_096870_jxdz Sp_097220_oxuk Sp_097280_sxre Sp_097680_pkun Sp_098041z3523 Sp_098251z3535 Sp_098360_moop Sp_098671z3559 Sp_098761z3568 Sp_098930_efrt
Sp_098980_griq Sp_099050_hcsn Sp_099370_juto Sp_100040_zaaz Sp_100070_xgoy Sp_100200_xhim Sp_100511z3630 Sp_100530_woqq Sp_100590_qojs Sp_100620_ajry Sp_100760_jhjd Sp_100810_chyc Sp_100850_icij Sp_101220_cqkg Sp_101370_qdyw Sp_101480_sqwo Sp_101920_hmmn Sp_102000_erdw Sp_102211z3700 Sp_102361z3709 Sp_102410_pcyi Sp_102501z3712 Sp_103070_euzc Sp_103430_zcmy Sp_103540_mdpi
Sp_103580_oihw Sp_103650_efhm Sp_103911z3767 Sp_103990_fyze Sp_104080_oguw Sp_104090_cxdg Sp_104120_otma Sp_104210_akai Sp_104240_qrti Sp_104360_pans Sp_104460_zjzi Sp_104550_oeqd Sp_104750_tauk Sp_104870_feuh Sp_104871z3797 Sp_104900_wwwh Sp_105000_qgso Sp_105050_qgjs Sp_105090_wtxq Sp_105171z3813 Sp_105310_rtnd Sp_105720_cqux Sp_105830_yqri Sp_105850_nwow Sp_106170_fhfr
Sp_106200_pssf Sp_106240_kgmy Sp_106980_orri Sp_106990_rpft Sp_107011z3875 Sp_107170_efxo Sp_107211z3895 Sp_107211z3896 Sp_107211z3897 Sp_107211z3900 Sp_107211z3901 Sp_107211z3902 Sp_107211z3903 Sp_107211z3904 Sp_107211z3905 Sp_107211z3907 Sp_107211z3908 Sp_107211z3909 Sp_107211z3911 Sp_107211z3914 Sp_107320_tacc Sp_107420_hdnm Sp_107601z3966 Sp_107981z3976 Sp_107981z3977
Sp_107981z3978 Sp_107981z3984 Sp_107981z3985 Sp_107981z3987 Sp_107981z3988 Sp_107981z3992 Sp_107981z3996 Sp_108470_hhjh Sp_108510_pedc Sp_108570_tzfj Sp_108581z4027 Sp_108630_azpy Sp_108801z4039 Sp_108820_jgjc Sp_108830_hyuc Sp_109280_fyyc Sp_109310_tnui Sp_109371z4063 Sp_109371z4065 Sp_109451z4070 Sp_109710_fhsh Sp_109860_aorj Sp_109930_qyzd Sp_110540_jsqh Sp_110560_ohtf
Sp_110680_hdit Sp_110830_qnkm Sp_111021z4139 Sp_111021z4140 Sp_111021z4143 Sp_111021z4144 Sp_111021z4145 Sp_111021z4146 Sp_111021z4148 Sp_111021z4149 Sp_111021z4150 Sp_111021z4151 Sp_111021z4155 Sp_111021z4156 Sp_111021z4157 Sp_111021z4165 Sp_111021z4168 Sp_111021z4170 Sp_111021z4171 Sp_111060_ymdp Sp_111090_giwt Sp_111330_gtxi Sp_111340_mopw Sp_111590_inmk Sp_111591z4205
Sp_111661z4212 Sp_111700_hsfx Sp_111790_hcqp Sp_112280_pyyk Sp_112400_rahx Sp_112401z4246 Sp_112480_owap Sp_112530_htow Sp_112570_eawc Sp_112571z4249 Sp_112571z4250 Sp_112571z4251 Sp_112571z4253 Sp_112571z4254 Sp_112571z4257 Sp_112571z4258 Sp_112571z4259 Sp_112571z4260 Sp_112571z4263 Sp_112571z4264 Sp_112571z4265 Sp_112571z4266 Sp_112571z4267 Sp_112610_spgm Sp_112620_gewu
Sp_112780_jroi Sp_112900_htfa Sp_113150_zgzf Sp_113331z4305 Sp_113720_ihkr Sp_113730_qgnz Sp_113750_gcft Sp_113830_xzdo Sp_114140_xmgj Sp_114160_oiaw Sp_114280_igrk Sp_114481z4346 Sp_114510_aqfg Sp_114530_hgdg Sp_114680_uppe Sp_114730_reqy Sp_114920_omtz Sp_115100_egpq Sp_115260_enww Sp_115410_secy Sp_115660_oitz Sp_115730_uyfu Sp_115740_aqaa Sp_116141z4415 Sp_116770_jzyt
Sp_116870_yuti Sp_117920_sfpa Sp_117960_tgio Sp_118020_cnuz Sp_118291z4509 Sp_118330_asnk Sp_118370_wtnw Sp_118400_rfrr Sp_118761z4516 Sp_118820_acyg Sp_118960_oopn Sp_119021z4521 Sp_119210_onaj Sp_119280_eugx Sp_119371z4535 Sp_119561z4544 Sp_119751z4556 Sp_119890_qext Sp_120131z4573 Sp_120190_wezk Sp_120240_wwkm Sp_120370_rkmx Sp_120430_rjeq Sp_120560_wjhf Sp_120800_gaum
Sp_120911z4599 Sp_121080_thqu Sp_121120_emdc Sp_121150_etdz Sp_121251z4609 Sp_121380_qfgc Sp_121450_ixur Sp_121630_dhqf Sp_121680_dnii Sp_121690_zyjp Sp_121770_kjnk Sp_121830_hdjh Sp_122080_dorf Sp_122230_wuut Sp_122450_neft Sp_122511z4652 Sp_122520_mnfk Sp_122611z4657 Sp_122770_mfco Sp_122900_mkjc Sp_122950_wqyr Sp_123050_kqiy Sp_123100_kjoh Sp_123440_ufpd Sp_123810_twmu
Sp_124040_gyxo Sp_124080_cxau Sp_124160_mxyc Sp_124320_mkxg Sp_124360_pdcp Sp_124510_qtir Sp_124540_tnfp Sp_124660_fkoy Sp_124950_uiuq Sp_125100_ecrz Sp_125110_rruf Sp_125350_tjxn Sp_125360_wakk Sp_125370_nfns Sp_125430_mjqk Sp_125710_zyhf Sp_125840_wchp Sp_125900_idac Sp_126030_uyjs Sp_126650_jjdj Sp_126700_reat Sp_127351z4843 Sp_127351z4846 Sp_127351z4848 Sp_127351z4849
Sp_127351z4850 Sp_127841z4868 Sp_128120_imok Sp_128170_kurc Sp_128541z4886 Sp_128800_guxj Sp_129010_fpak Sp_129120_exgt Sp_129241z4914 Sp_129490_udou Sp_129640_tzyq Sp_129710_tscq Sp_129740_zedu Sp_129790_sdim Sp_130070_ygej Sp_130240_jxjd Sp_130541z4971 Sp_130590_atax Sp_130670_nnsj Sp_130950_yqhm Sp_131040_omhg Sp_131290_rjfh Sp_131330_pwyu Sp_131450_frwo Sp_132060_ywxm
Sp_132230_dtme Sp_132280_cdhh Sp_132590_yjgf Sp_132701z5058 Sp_132720_ermf Sp_132930_yeqp Sp_133100_zasx Sp_134000_joqi Sp_134040_ztgy Sp_134170_ezaf Sp_134360_trya Sp_134450_jzds Sp_134690_agdq Sp_134880_epyd Sp_135340_xigx Sp_135410_uier Sp_135670_kuxa Sp_135710_jiya Sp_135890_jdtt Sp_136450_ctmc Sp_136531z5213 Sp_136550_udsa Sp_136920_axdy Sp_137050_hjjp Sp_137121z5242
Sp_137151z5246 Sp_137220_zkdn Sp_137230_jwhm Sp_137270_redw Sp_137320_zint Sp_137361z5254 Sp_137361z5255 Sp_137420_rxmt Sp_137570_zhih Sp_137571z5261 Sp_137731z5264 Sp_138211z5281 Sp_138360_nmcu Sp_138600_dhjd Sp_138700_rzmf Sp_138920_snhz Sp_139070_ezry Sp_139221z5325 Sp_139460_mfma Sp_139480_opwz Sp_139540_nzqd Sp_139601z5338 Sp_139811z5348 Sp_139811z5349 Sp_139811z5350
Sp_139811z5352 Sp_139811z5355 Sp_139980_ffgr Sp_140230_deym Sp_140241z5389 Sp_140370_wuxw Sp_140610_uefh Sp_140860_cwtn Sp_140900_hiso Sp_140911z5429 Sp_140911z5430 Sp_141160_urtg Sp_141410_ptsp Sp_141840_ofkn Sp_142230_hihk Sp_142241z5473 Sp_142290_iiea Sp_142470_mdzt Sp_142830_cdpz Sp_142850_tiiy Sp_142870_nomu Sp_143381z5529 Sp_143450_awpy Sp_143500_sfod Sp_143530_sxae
Sp_143540_gccf Sp_143751z5549 Sp_143860_tttw Sp_144290_xgmr Sp_144311z5577 Sp_144361z5585 Sp_144551z5594 Sp_144710_mpfr Sp_144770_ruds Sp_144880_yhud Sp_145130_akek Sp_145141z5624 Sp_145380_jjxy Sp_145401z5638 Sp_145621z5647 Sp_145770_caao Sp_145861z5668 Sp_145900_natm Sp_145920_fotd Sp_146150_zkdp Sp_146400_pztt Sp_146460_tdkm Sp_146661z5704 Sp_147130_zjra Sp_147150_ehsq
Sp_147250_fpxr Sp_147300_ndrx Sp_147301z5739 Sp_147330_uqun Sp_147381z5744 Sp_147400_fpsr Sp_147600_myea Sp_147810_efda Sp_148040_qqkw Sp_148130_hwqw Sp_148140_iayi Sp_148411z5789 Sp_148411z5790 Sp_148411z5794 Sp_148411z5796 Sp_148411z5797 Sp_148411z5798 Sp_148411z5799 Sp_148411z5800 Sp_148411z5802 Sp_148411z5803 Sp_148411z5804 Sp_148411z5805 Sp_148411z5807 Sp_148411z5811
Sp_148590_gofh Sp_148600_qtyy Sp_148650_rufr Sp_148660_gecg Sp_148690_xaog Sp_148830_ukca Sp_149370_pzaq Sp_149610_swsu Sp_149680_ahwk Sp_149690_aoya Sp_149740_mimh Sp_149900_angr Sp_150170_oscx Sp_150390_kput Sp_150590_jesg Sp_151341z5952 Sp_151801z5983 Sp_151801z5986 Sp_151801z5987 Sp_151801z5989 Sp_151801z5990 Sp_151801z5991 Sp_151880_payx Sp_152011z5995 Sp_152080_fohz
Sp_152130_maco Sp_152230_cmxt Sp_152450_mrop Sp_153001z6038 Sp_153370_kfez Sp_153380_yixq Sp_153440_kdst Sp_153480_qkxk Sp_153550_wmjz Sp_153760_kkwz Sp_154100_ofhp Sp_154440_srtz Sp_154730_oyuy Sp_154740_sycp Sp_154811z6122 Sp_154841z6124 Sp_154841z6129 Sp_154841z6131 Sp_154841z6133 Sp_154841z6142 Sp_154841z6143 Sp_154841z6149 Sp_154841z6154 Sp_154841z6158 Sp_154841z6161
Sp_154841z6162 Sp_154841z6166 Sp_155030_chst Sp_155181z6184 Sp_155190_zhtt Sp_155231z6186 Sp_155231z6187 Sp_155480_iagh Sp_155531z6204 Sp_155590_ucgq Sp_155620_oaui Sp_155860_sged Sp_155940_geqg Sp_156101z6236 Sp_156101z6237 Sp_156101z6238 Sp_156101z6239 Sp_156101z6244 Sp_156101z6245 Sp_156101z6246 Sp_156101z6251 Sp_156101z6252 Sp_156101z6253 Sp_156101z6254 Sp_156101z6256
Sp_156101z6257 Sp_156101z6264 Sp_156101z6265 Sp_156101z6266 Sp_156101z6271 Sp_156101z6272 Sp_156101z6273 Sp_156101z6274 Sp_156101z6275 Sp_156450_izyj Sp_157030_qagh Sp_157060_qjtp Sp_157161z6322 Sp_157341z6336 Sp_157341z6337 Sp_157341z6338 Sp_157341z6339 Sp_157341z6340 Sp_157341z6341 Sp_157341z6343 Sp_157341z6344 Sp_157350_hukt Sp_157351z6347 Sp_157351z6348 Sp_157351z6349
Sp_157351z6351 Sp_157351z6356 Sp_157361z6358 Sp_157361z6360 Sp_157361z6361 Sp_157361z6363 Sp_157361z6364 Sp_157361z6368 Sp_157361z6369 Sp_157361z6371 Sp_157361z6375 Sp_157361z6376 Sp_157361z6378 Sp_157361z6379 Sp_157361z6380 Sp_157361z6381 Sp_157361z6382 Sp_157361z6383 Sp_157361z6384 Sp_157361z6385 Sp_157361z6388 Sp_157390_gcto Sp_157540_unnj Sp_157910_nwto Sp_158260_wkku
Sp_158310_zffm Sp_158560_jaoq Sp_158610_qtwg Sp_158640_wsok Sp_158710_qpzz Sp_158791z6451 Sp_158811z6454 Sp_158811z6459 Sp_158811z6460 Sp_158811z6463 Sp_158811z6469 Sp_158811z6477 Sp_158811z6482 Sp_158811z6483 Sp_158811z6488 Sp_158811z6489 Sp_158811z6497 Sp_158811z6500 Sp_158811z6506 Sp_158920_xttu Sp_158931z6511 Sp_159050_jowg Sp_159180_fpcn Sp_159200_hqts Sp_159580_xikd
Sp_159721z6553 Sp_160341z6594 Sp_160711z6624 Sp_161460_yazc Sp_161481z6655 Sp_161550_iucq Sp_161651z6664 Sp_161660_zqgd Sp_162400_ydym Sp_162460_epug Sp_162480_epto Sp_162670_hzuh Sp_162671z6703 Sp_162960_ieoz Sp_162971z6730 Sp_162971z6731 Sp_163060_ynmk Sp_163320_dafh Sp_163330_ptsq Sp_163530_soak Sp_163760_tkwk Sp_163811z6785 Sp_163811z6786 Sp_163811z6787 Sp_163811z6788
Sp_163811z6789 Sp_163811z6795 Sp_163811z6796 Sp_163811z6798 Sp_163811z6799 Sp_163811z6800 Sp_163811z6808 Sp_163811z6810 Sp_163811z6815 Sp_163811z6817 Sp_163811z6818 Sp_163811z6821 Sp_163811z6824 Sp_163811z6825 Sp_163811z6829 Sp_163960_hucy Sp_163961z6844 Sp_164060_uses Sp_164281z6867 Sp_164281z6868 Sp_164281z6869 Sp_164281z6871 Sp_164281z6872 Sp_164281z6875 Sp_164281z6876
Sp_164281z6877 Sp_164281z6880 Sp_164281z6881 Sp_164281z6882 Sp_164281z6883 Sp_164281z6885 Sp_164281z6886 Sp_164281z6888 Sp_164281z6889 Sp_164281z6892 Sp_164281z6893 Sp_164281z6897 Sp_164290_ioqd Sp_164291z6899 Sp_164291z6900 Sp_164291z6901 Sp_164291z6902 Sp_164291z6905 Sp_164291z6906 Sp_164291z6907 Sp_164291z6909 Sp_164291z6910 Sp_164291z6914 Sp_164291z6915 Sp_164291z6917
Sp_164291z6919 Sp_164291z6920 Sp_164291z6921 Sp_164291z6922 Sp_164291z6924 Sp_164291z6925 Sp_164291z6929 Sp_164291z6930 Sp_164291z6934 Sp_164291z6935 Sp_164300_rugz Sp_164301z6937 Sp_164301z6942 Sp_164301z6945 Sp_164301z6946 Sp_164301z6948 Sp_164301z6949 Sp_164301z6950 Sp_164301z6952 Sp_164301z6953 Sp_164301z6954 Sp_164301z6955 Sp_164301z6957 Sp_164301z6960 Sp_164301z6961
Sp_164301z6962 Sp_164301z6969 Sp_164301z6971 Sp_164411z6978 Sp_164690_gadr Sp_164781z6999 Sp_164781z7000 Sp_164781z7007 Sp_164781z7008 Sp_164781z7009 Sp_164781z7010 Sp_164781z7011 Sp_164781z7013 Sp_164781z7014 Sp_164781z7018 Sp_164781z7019 Sp_164781z7020 Sp_164781z7021 Sp_164781z7022 Sp_164781z7024 Sp_164781z7025 Sp_164781z7026 Sp_164781z7027 Sp_164791z7033 Sp_164791z7034
Sp_164791z7038 Sp_164800_oyaw Sp_164801z7039 Sp_164801z7040 Sp_164801z7041 Sp_164801z7042 Sp_164801z7043 Sp_164801z7044 Sp_164801z7045 Sp_164801z7046 Sp_164801z7047 Sp_164801z7050 Sp_164801z7051 Sp_164801z7053 Sp_164801z7055 Sp_164801z7056 Sp_164801z7057 Sp_164801z7058 Sp_164801z7060 Sp_164801z7061 Sp_164801z7063 Sp_164801z7065 Sp_164801z7066 Sp_164801z7067 Sp_164801z7071
Sp_164801z7072 Sp_164801z7073 Sp_164801z7074 Sp_164801z7076 Sp_164801z7079 Sp_164801z7085 Sp_164801z7090 Sp_164801z7091 Sp_164801z7094 Sp_164801z7095 Sp_164801z7096 Sp_164801z7099 Sp_164801z7100 Sp_164801z7101 Sp_164801z7103 Sp_164801z7106 Sp_164801z7107 Sp_164801z7109 Sp_164801z7110 Sp_164801z7114 Sp_164801z7115 Sp_164801z7116 Sp_164801z7119 Sp_164801z7120 Sp_164801z7125
Sp_164801z7128 Sp_164801z7129 Sp_164801z7130 Sp_164801z7131 Sp_164920_emoj Sp_165251z7159 Sp_165720_otsh Sp_165841z7189 Sp_165850_qjux Sp_165851z7196 Sp_165851z7197 Sp_165851z7199 Sp_165851z7200 Sp_165851z7201 Sp_165851z7203 Sp_165851z7204 Sp_165851z7205 Sp_165851z7206 Sp_165851z7208 Sp_165851z7209 Sp_165851z7211 Sp_165851z7212 Sp_165851z7214 Sp_165851z7215 Sp_165851z7216
Sp_165851z7220 Sp_165870_rfnd Sp_165901z7223 Sp_166170_xhdj Sp_166171z7241 Sp_166321z7254 Sp_166570_usfs Sp_166641z7279 Sp_166701z7280 Sp_166790_goce Sp_166830_tofk Sp_166950_himc Sp_167161z7297 Sp_167261z7298 Sp_167261z7299 Sp_167261z7300 Sp_167261z7302 Sp_167270_mtyp Sp_167271z7308 Sp_167271z7310 Sp_167271z7313 Sp_167271z7314 Sp_167271z7315 Sp_167271z7318 Sp_167271z7321
Sp_167271z7322 Sp_167271z7323 Sp_167271z7324 Sp_167271z7330 Sp_167271z7332 Sp_167271z7333 Sp_167271z7334 Sp_167271z7335 Sp_167350_oeux Sp_167540_nhuc Sp_168130_wjci Sp_168390_nkxx Sp_168550_osxd Sp_169260_jaof Sp_169270_jhmt Sp_169280_chng Sp_169771z7450 Sp_169901z7462 Sp_170021z7472 Sp_170031z7474 Sp_170960_fnqi Sp_171291z7527 Sp_171291z7529 Sp_171291z7532 Sp_171291z7533
Sp_171291z7540 Sp_171291z7542 Sp_171291z7543 Sp_171301z7549 Sp_171301z7556 Sp_171301z7559 Sp_171301z7561 Sp_171301z7562 Sp_171301z7565 Sp_171301z7566 Sp_171301z7567 Sp_171321z7571 Sp_171370_xsqw Sp_171471z7581 Sp_171471z7582 Sp_171481z7585 Sp_171501z7588 Sp_171501z7590 Sp_171501z7591 Sp_171501z7592 Sp_171501z7597 Sp_171501z7598 Sp_171501z7599 Sp_171501z7600 Sp_171501z7602
Sp_171501z7604 Sp_171501z7606 Sp_171650_acyw Sp_171651z7614 Sp_171651z7615 Sp_171651z7627 Sp_171651z7628 Sp_171651z7629 Sp_171651z7631 Sp_171651z7633 Sp_171651z7636 Sp_171651z7637 Sp_171651z7638 Sp_171651z7640 Sp_171651z7642 Sp_171651z7647 Sp_171651z7649 Sp_171651z7650 Sp_171651z7651 Sp_171651z7652 Sp_171651z7654 Sp_171651z7655 Sp_171760_xdak Sp_171811z7673 Sp_171821z7678
Sp_172121z7693 Sp_172140_itqn Sp_172211z7699 Sp_172240_xagw Sp_172260_ueis Sp_172360_cszh Sp_172671z7731 Sp_172790_paum Sp_172811z7738 Sp_172911z7744 Sp_172980_wdxy Sp_173030_cchg Sp_173110_eqfa Sp_173220_qxoi Sp_173430_diez Sp_173440_noph Sp_173490_ijks Sp_173510_edrr Sp_173561z7790 Sp_173710_djci Sp_174021z7823 Sp_174021z7826 Sp_174021z7828 Sp_174021z7830 Sp_174021z7833
Sp_174021z7837 Sp_174021z7842 Sp_174021z7843 Sp_174021z7844 Sp_174021z7849 Sp_174021z7851 Sp_174021z7852 Sp_174021z7853 Sp_174021z7855 Sp_174021z7857 Sp_174021z7859 Sp_174021z7862 Sp_174031z7871 Sp_174210_ohmh Sp_174230_idom Sp_174370_qftm Sp_174461z7899 Sp_174490_dgxn Sp_174610_hurs Sp_174770_gwqa Sp_174801z7924 Sp_174810_cpww Sp_174851z7929 Sp_174881z7934 Sp_174890_kiax
Sp_175250_zfot Sp_175420_ayyz Sp_176041z7997 Sp_176041z8000 Sp_176041z8001 Sp_176041z8002 Sp_176041z8003 Sp_176041z8005 Sp_176041z8010 Sp_176041z8011 Sp_176440_onxp Sp_176820_rife Sp_177100_gthh Sp_177651z8096 Sp_177990_aopn Sp_178060_zjxj Sp_178220_xraa Sp_178251z8142 Sp_178480_arcj Sp_178520_pyyn Sp_178571z8154 Sp_178580_odqn Sp_178711z8161 Sp_178720_yexn Sp_178911z8173
Sp_179150_azit Sp_179220_ofso Sp_179411z8193 Sp_179411z8194 Sp_179411z8196 Sp_179411z8197 Sp_179411z8198 Sp_179411z8199 Sp_179411z8202 Sp_179411z8204 Sp_179411z8205 Sp_179411z8206 Sp_179411z8207 Sp_179411z8208 Sp_179800_izar Sp_179871z8249 Sp_180011z8257 Sp_180011z8258 Sp_180011z8259 Sp_180011z8260 Sp_180011z8263 Sp_180011z8265 Sp_180011z8266 Sp_180011z8267 Sp_180011z8273
Sp_180011z8278 Sp_180171z8282 Sp_180171z8284 Sp_180171z8285 Sp_180171z8286 Sp_180171z8287 Sp_180180_adeo Sp_180181z8289 Sp_180181z8290 Sp_180181z8291 Sp_180181z8293 Sp_180181z8295 Sp_180181z8297 Sp_180181z8298 Sp_180181z8299 Sp_180181z8300 Sp_180181z8301 Sp_180181z8302 Sp_180181z8303 Sp_180181z8305 Sp_180181z8306 Sp_180650_hzxu Sp_180660_wrjg Sp_180671z8345 Sp_180671z8351
Sp_180671z8353 Sp_180671z8355 Sp_180671z8356 Sp_180671z8364 Sp_180671z8366 Sp_180671z8368 Sp_180671z8369 Sp_180671z8374 Sp_180681z8375 Sp_180681z8376 Sp_180740_resy Sp_181160_esdi Sp_181300_sufe Sp_181320_uqrf Sp_181351z8422 Sp_181430_ukog Sp_181450_mmqo Sp_181600_gxde Sp_181660_ndah Sp_181710_rmmi Sp_181730_duce Sp_181861z8463 Sp_181921z8472 Sp_181981z8481 Sp_181981z8483
